Arginine biosynthesis - eko
KEGG pathway eko00220
Organism: eko
Genes are placed on KEGG's reference pathway by orthology. The organism may not use every step.
Class: Metabolism > Amino acid metabolism

Ornithine biosynthesis, glutamate => ornithine (module M00028, complete in this genome):
Step 1: L-Glutamate => N-Acetyl-L-glutamate. Acetyl-CoA + L-Glutamate <=> CoA + N-Acetyl-L-glutamate (R00259, EC 2.3.1.1). Catalysed by amino-acid N-acetyltransferase: EKO11_0923.
Step 2: N-Acetyl-L-glutamate => N-Acetyl-L-glutamate 5-phosphate. ATP + N-Acetyl-L-glutamate <=> ADP + N-Acetyl-L-glutamate 5-phosphate (R02649, EC 2.7.2.8). Catalysed by acetylglutamate kinase: EKO11_4353.
Step 3: N-Acetyl-L-glutamate 5-phosphate => N-Acetyl-L-glutamate 5-semialdehyde. N-Acetyl-L-glutamate 5-semialdehyde + Orthophosphate + NADP+ <=> N-Acetyl-L-glutamate 5-phosphate + NADPH + H+ (R03443, EC 1.2.1.38). Catalysed by N-acetyl-gamma-glutamyl-phosphate reductase: EKO11_4354.
Step 4: N-Acetyl-L-glutamate 5-semialdehyde => N-Acetylornithine. N-Acetylornithine + 2-Oxoglutarate <=> N-Acetyl-L-glutamate 5-semialdehyde + L-Glutamate (R02283, EC 2.6.1.11). Catalysed by acetylornithine/N-succinyldiaminopimelate aminotransferase: EKO11_0385.
Step 5: N-Acetylornithine => L-Ornithine. N-Acetylornithine + H2O <=> Acetate + L-Ornithine (R00669, EC 3.5.1.16). Catalysed by acetylornithine deacetylase: EKO11_4355.

Arginine biosynthesis, ornithine => arginine (module M00844, complete in this genome):
Step 1: Carbamoyl phosphate + L-Ornithine => L-Citrulline. Carbamoyl phosphate + L-Ornithine <=> Orthophosphate + L-Citrulline (R01398, EC 2.1.3.3). Catalysed by ornithine carbamoyltransferase: EKO11_4059.
Step 2: L-Citrulline + L-Aspartate => N-(L-Arginino)succinate. ATP + L-Citrulline + L-Aspartate <=> AMP + Diphosphate + N-(L-Arginino)succinate (R01954, EC 6.3.4.5). Catalysed by argininosuccinate synthase: EKO11_0545.
Step 3: N-(L-Arginino)succinate => L-Arginine + Fumarate. N-(L-Arginino)succinate <=> Fumarate + L-Arginine (R01086, EC 4.3.2.1). Catalysed by argininosuccinate lyase: EKO11_4352.

Ornithine-ammonia cycle (module M00978, partly present):
Step 1: Ammonia => L-Glutamine. ATP + L-Glutamate + Ammonia <=> ADP + Orthophosphate + L-Glutamine (R00253, EC 6.3.1.2). Catalysed by glutamine synthetase: EKO11_4492.
Step 2: L-Glutamine => Carbamoyl phosphate. 2 ATP + L-Glutamine + HCO3- + H2O <=> 2 ADP + Orthophosphate + L-Glutamate + Carbamoyl phosphate (R00575, EC 6.3.5.5). Catalysed by carbamoyl-phosphate synthase large subunit: EKO11_3880; carbamoyl-phosphate synthase small subunit: EKO11_3881.
Step 3: Carbamoyl phosphate => L-Citrulline. Reaction R01398 (EKO11_4059), as in step 1 of module M00844.
Step 4: L-Citrulline => N-(L-Arginino)succinate. Reaction R01954 (EKO11_0545), as in step 2 of module M00844.
Step 5: N-(L-Arginino)succinate => L-Arginine. Reaction R01086 (EKO11_4352), as in step 3 of module M00844.
Step 6: L-Arginine => CO2 + Ammonia. Reaction R13308. No gene is listed for this step.

Further reactions:
  N-Acetyl-L-citrulline => L-Citrulline. N-Acetyl-L-citrulline + H2O <=> Acetate + L-Citrulline (R09107, EC 3.5.1.16). Catalysed by acetylornithine deacetylase: EKO11_4355.
  Ammonia <=> Carbamoyl phosphate. ATP + Ammonia + HCO3- <=> ADP + Carbamoyl phosphate + H2O (R00150, EC 2.7.2.2). Catalysed by carbamate kinase: EKO11_0857, EKO11_3326, EKO11_3522.
  L-Glutamate <=> Ammonia. L-Glutamate + NADP+ + H2O <=> 2-Oxoglutarate + Ammonia + NADPH + H+ (R00248, EC 1.4.1.4). Catalysed by glutamate dehydrogenase (NADP+): EKO11_2014.
  L-Glutamine => Ammonia. L-Glutamine + H2O <=> L-Glutamate + Ammonia (R00256, EC 3.5.1.2, 6.3.5.5). Catalysed by glutaminase: EKO11_2292, EKO11_3362; carbamoyl-phosphate synthase large subunit: EKO11_3880; carbamoyl-phosphate synthase small subunit: EKO11_3881.
  2-Oxoglutarate => L-Glutamate. L-Alanine + 2-Oxoglutarate <=> Pyruvate + L-Glutamate (R00258, EC 2.6.1.2). Catalysed by alanine-synthesizing transaminase: EKO11_1475.
  2-Oxoglutarate => L-Glutamate. L-Aspartate + 2-Oxoglutarate <=> Oxaloacetate + L-Glutamate (R00355, EC 2.6.1.1). Catalysed by aspartate aminotransferase: EKO11_2902.

Compounds on the reference map, across all species:
CO2; Ammonia; L-Glutamate; 2-Oxoglutarate; L-Aspartate; L-Arginine; L-Glutamine; L-Ornithine; Urea; Fumarate; Carbamoyl phosphate; L-Citrulline; N-Acetylornithine; N-Acetyl-L-glutamate; Urea-1-carboxylate; N-Acetyl-L-glutamate 5-semialdehyde; N-(L-Arginino)succinate; N-Acetyl-L-glutamate 5-phosphate; N-Acetyl-L-citrulline; LysW-L-glutamate; LysW-L-glutamyl 5-phosphate; LysW-L-glutamate 5-semialdehyde; LysW-L-ornithine

Modules complete in this genome:
  Ornithine biosynthesis, glutamate => ornithine (M00028)
  Arginine biosynthesis, ornithine => arginine (M00844)

Related pathways:
  Citrate cycle (TCA cycle); Pyrimidine metabolism; Alanine, aspartate and glutamate metabolism; Arginine and proline metabolism; D-Amino acid metabolism; Nitrogen metabolism
